Glycerophospholipid metabolism in Nocardia wallacei

Class: Membrane lipid metabolism. Proteins placed by automatic annotation (unreviewed entries).

Member: glycerol-3-phosphate dehydrogenase [NAD(P)(+)] (EC 1.1.1.94); glycerol-3-phosphate dehydrogenase (NAD(+)) (EC 1.1.1.8). Genes: gpsA (NWFMUON74_20630, A0A7G1KH86)
  sn-glycerol 3-phosphate + NAD(+) = dihydroxyacetone phosphate + NADH + H(+) [RHEA:11092]
  sn-glycerol 3-phosphate + NADP(+) = dihydroxyacetone phosphate + NADPH + H(+) [RHEA:11096]
